(R)-pantothenate biosynthesis in Ruficoccus amylovorans

Class: Cofactor biosynthesis. Proteins placed by automatic annotation (unreviewed entries).

Sub-pathway: (R)-pantoate from 3-methyl-2-oxobutanoate
Step 1 of 2: 3-methyl-2-oxobutanoate hydroxymethyltransferase (EC 2.1.2.11). Genes: panB (H5P28_01830, A0A842H9K0)
  (6R)-5,10-methylene-5,6,7,8-tetrahydrofolate + 3-methyl-2-oxobutanoate + H2O = 2-dehydropantoate + (6S)-5,6,7,8-tetrahydrofolate [RHEA:11824]
Step 2 of 2: 2-dehydropantoate 2-reductase (EC 1.1.1.169). Genes: H5P28_09250 (A0A842HDC8)
  (R)-pantoate + NADP(+) = 2-dehydropantoate + NADPH + H(+) [RHEA:16233]

Sub-pathway: beta-alanine from L-aspartate
Step 1 of 1: aspartate 1-decarboxylase (EC 4.1.1.11). Genes: panD (H5P28_09985, A0A842HEX0)
  L-aspartate + H(+) = beta-alanine + CO2 [RHEA:19497]

Sub-pathway: (R)-pantothenate from (R)-pantoate and beta-alanine
Step 1 of 1: pantoate--beta-alanine ligase (AMP-forming) (EC 6.3.2.1). Genes: panC (H5P28_09265, A0A842HD48)
  (R)-pantoate + beta-alanine + ATP = (R)-pantothenate + AMP + diphosphate + H(+) [RHEA:10912]
